Pathway: Naphthalene degradation - Streptomyces vinaceusdrappus
KEGG pathway svq00626
Organism: Streptomyces vinaceusdrappus (Prokaryotes > Bacteria > Actinomycetota > Streptomyces)
Genes are placed on KEGG's reference pathway by orthology. The organism may not use every step.
Only part of this genome's gene assignments is listed here.
Class: Metabolism > Xenobiotics biodegradation and metabolism

Reactions:
1-Hydroxymethylnaphthalene => 1-Naphthaldehyde. 1-Hydroxymethylnaphthalene + NAD+ <=> 1-Naphthaldehyde + NADH + H+ (R06917, EC 1.1.1.1). Catalysed by acetaldehyde dehydrogenase / alcohol dehydrogenase: adhE (N6Q81_00525); alcohol dehydrogenase, propanol-preferring: adhP (N6Q81_00455).
(2-Naphthyl)methanol => 2-Naphthaldehyde. (2-Naphthyl)methanol + NAD+ <=> 2-Naphthaldehyde + NADH + H+ (R06927, EC 1.1.1.1). Catalysed by acetaldehyde dehydrogenase / alcohol dehydrogenase: adhE; alcohol dehydrogenase, propanol-preferring: adhP.
